Organism: Oryza sativa ssp. indica
Source: MapMan bin assignment (PLAZA 5.0)

Genes assigned to this bin (3):
- OsR498G0100767800.01
- OsR498G0510637000.01
- OsR498G0613291900.01

MapMan bin: Lipid metabolism > glycerolipid biosynthesis > phosphatidylethanolamine > lyso-phosphatidylethanolamine acyltransferase (LPEAT)
Identifier: 5.2.4.4
Parent bin: Lipid metabolism > glycerolipid biosynthesis > phosphatidylethanolamine
